sulfate activation for sulfonation

Organism: Manihot esculenta
Source: CassavaCyc table of unknown date (computationally predicted pathway/genome database)

Reaction steps:
1. H+ + sulfate + ATP => adenosine 5'-phosphosulfate + diphosphate (EC 2.7.7.4; SULFATE-ADENYLYLTRANS-RXN)
   enzyme: sulfate adenylyltransferase, encoded by Manes.03G172300, Manes.05G149200, Manes.15G033600, Manes.18G015100
2. adenosine 5'-phosphosulfate + ATP => H+ + 3'-phosphoadenylyl-sulfate + ADP (EC 2.7.1.25; ADENYLYLSULFKIN-RXN)
   enzyme: adenylyl-sulfate kinase, encoded by Manes.08G144500, Manes.09G141100, Manes.10G083700, Manes.12G113800, Manes.12G132100, Manes.13G111900

Genes (10): Manes.03G172300, Manes.05G149200, Manes.15G033600, Manes.18G015100, Manes.08G144500, Manes.09G141100, Manes.10G083700, Manes.12G113800, Manes.12G132100, Manes.13G111900

Identifier: PWY-5340
Synonyms: sulfation pathway
Pathway class: Sulfur Compound Metabolism; Metabolite Activation
Evidence in the reference record: experimental

Summary (from the reference record of this pathway):
General Background The sulfonation of biological compounds (sulfoconjugation) is a fundamental metabolic process, in which a sulfate group is added to an oxygen moiety to form a sulfate ester bond. The sulfonation of biomolecules occurs widely and results in a dramatic change in the physicochemical property of the sulfonated compounds. Sulfonated macromolecules such as a glycosaminoglycan, heparin or a glucosinolate are involved in many important processes, such as cell adhesion, hemostasis, the viscoelastic properties of connective tissue, and plant defense mechanisms. The sulfonation of tyrosine residues has been established as a post-translational modification for many secretory and membrane proteins (see MONOMER-12487) and sulfated versions of lipids such as sphingolipids and galactoglycerolipids are found in the brain, peripheral nerves, and reproductive tissues of mammals. In addition, sulfoconjugation is important in the biotransformation of many low molecular weight compounds such as neurotransmitters and hormones, including catecholamines, iodothyronines, and steroids, and in the production of plant secondary metabolites, such as glucosinolates. Another role for sulfonation is the detoxification and removal of drugs and xenobiotics compounds [PMID 9668121]. About This Pathway In the course of sulfonation, inorganic sulfate must be activated prior to being transferred to an acceptor molecule [PMID 13851709]. In many organisms, including plants and mammals, 3'-phosphoadenylyl-sulfate (PAPS) is used as the universal sulfonate donor for all sulfotransferase reactions [PMID 13575436, 6107250]. The activation of inorganic sulfate to form PAPS is achieved by the concerted action of two enzymes. The first step is catalyzed by CPLX0-7428 (also known as ATP-sulfurylase) and involves the reaction of inorganic sulfate with ATP to form adenosine 5'-phosphosulfate (APS) and inorganic pyrophosphate (PPi). This enzyme has an unfavorable equilibrium (Keq ~ 10^-7 M) in the direction of APS formation, and it has been postulated that the reaction is driven by the hydrolysis of PPi by a ubiquitous inorganic pyrophosphatase [PMID 2821345]. In Escherichia coli K12 it was found that the enzymes couples the formation of APS to hydrolysis of GTP [PMID 8117661]. The second step is catalyzed by CPLX0-7428 and involves the reaction of APS with ATP to form PAPS and ADP. It should be mentioned that in plants most of the APS is used for biosynthesis of L-cysteine and L-methionine via the further reduction of APS to sulfide (see sulfate reduction II (assimilatory)). In mammals, however, all of the APS is converted to PAPS and used for sulfonation. In bacteria, fungi, yeast and plants the two enzymes are found as separate polypeptide chains. In mammals the enzymes are physically linked on a single bifunctional protein [PMID 8180221]. For an extensive list of sulfonation reactions using 3'-phosphoadenylyl-sulfate, please look at that compound's page.
